A KEGG organism pathway
Organism: Carnobacterium inhibens (Prokaryotes > Bacteria > Bacilli > Carnobacterium)
Derived from the reference map by orthology, which does not show that the pathway is active here.

Reactions
- 4-Methylcatechol => 2-Hydroxy-5-methyl-cis,cis-muconic semialdehyde. 4-Methylcatechol + Oxygen <=> 2-Hydroxy-5-methyl-cis,cis-muconic semialdehyde (R05295, EC 1.13.11.2). Catalysed by catechol 2,3-dioxygenase: Q783_07855.
- 2-Hydroxy-5-methyl-cis,cis-muconate <=> 2-Oxo-5-methyl-cis-muconate (R05389, EC 5.3.2.6). Catalysed by 4-oxalocrotonate tautomerase: Q783_01010.
- 2,3-Dihydroxytoluene => 2-Hydroxy-6-keto-2,4-heptadienoate. 2,3-Dihydroxytoluene + Oxygen <=> 2-Hydroxy-6-keto-2,4-heptadienoate (R04089, EC 1.13.11.2). Catalysed by catechol 2,3-dioxygenase: Q783_07855.

The pathway described above: Xylene degradation - Carnobacterium inhibens
KEGG pathway caw00622
Class: Metabolism > Xenobiotics biodegradation and metabolism
